Clusters of the STRING functional association network
Organism: Zea mays

Mixed, incl. Rho (Ras homology) subfamily of Ras-like small GTPases, and LSD1-like: A0A1D6M1R8, A0A1D6NM01, Pco114187(763), B6SJU4_MAIZE, K7UPC2_MAIZE, K7UTH9_MAIZE, rop7
Allergen, and Rho protein signal transduction: A0A1D6FQS0, LOC100285962, A0A1D6HJY5, Rop5, Yptm3, A0A1D6QEQ7, A0A1D6QTA8, PROF6_MAIZE, PROF7_MAIZE, PROF8_MAIZE, PROF9_MAIZE, PRO10_MAIZE, PRO11_MAIZE, PRO12_MAIZE, B4FM63_MAIZE, Rop4, K7U856_MAIZE, K7VVS3_MAIZE, EXPB11, RAB2A, RAB2B, EXPB9, EXPB10, EXPB10-2, PRO5
Mixed, incl. Rho protein signal transduction, and Rho (Ras homology) subfamily of Ras-like small GTPases: A0A1D6FQS0, LOC100285962, A0A1D6HJY5, Rop5, A0A1D6QEQ7, A0A1D6QTA8, PROF6_MAIZE, PROF7_MAIZE, PROF9_MAIZE, PRO10_MAIZE, PRO12_MAIZE, B4FM63_MAIZE, Rop4, K7U856_MAIZE, K7VVS3_MAIZE, EXPB11, RAB2A, RAB2B, EXPB10-2
Allergen, and Prenylation: A0A1D6FQS0, A0A1D6HJY5, A0A1D6QTA8, PROF6_MAIZE, PROF7_MAIZE, PROF9_MAIZE, PRO10_MAIZE, B4FM63_MAIZE, EXPB11, RAB2A, RAB2B, EXPB10-2
Allergen, and Prenylation: A0A1D6FQS0, A0A1D6QTA8, PROF6_MAIZE, PROF7_MAIZE, RAB2A, EXPB10-2
Rho protein signal transduction, and Rho (Ras homology) subfamily of Ras-like small GTPases: LOC100285962, Rop5, PRO12_MAIZE, Rop4, K7U856_MAIZE
Mixed, incl. UDP-arabinopyranose mutase activity, and Zinc/iron permease, fungal/plant: EREB142, A0A1D6F125, A0A1D6H6D1, A0A1D6N7M5, B4G039_MAIZE, C0HIK6_MAIZE
Mixed, incl. Guanyl-nucleotide exchange factor activity, and Small GTPase superfamily, ARF/SAR type: A0A1D6E8R4, A0A1D6EEP0, LOC103647749, A0A1D6EYJ9, A0A1D6F2B4, A0A1D6F534, A0A1D6F5V2, A0A1D6F711, A0A1D6F994, A0A1D6G117, A0A1D6G888, A0A1D6G9N5, A0A1D6GE41, Arf1, A0A1D6GV08, A0A1D6H672, A0A1D6HYC9, A0A1D6HYD1, BHLH90, A0A1D6IFV8, A0A1D6ITC7, A0A1D6IXR5, A0A1D6J6P9, A0A1D6KJP1, A0A1D6KQI6, A0A1D6LH23, A0A1D6LH28, A0A1D6LYE8, A0A1D6MF25, A0A1D6N5R7, A0A1D6N6K4, A0A1D6N919, A0A1D6N923, A0A1D6NDQ9, A0A1D6NGC4, A0A1D6P4N4, A0A1D6P5A0, A0A1D6QB50, A0A1D6QH64, A0A1D6QNW8, TIDP3283, B4FJB2_MAIZE, B4FMX0_MAIZE, B4FQ28_MAIZE, B4FQZ0_MAIZE, Pco072559, B4G242_MAIZE, B6SLH9_MAIZE, B6SY69_MAIZE, B6TA16_MAIZE, Gpm323, B6TS42_MAIZE, B7ZYK9_MAIZE, Pco068021(435), G3K3T2_MAIZE, GE2, K7V5E7_MAIZE, ARF1, stk1
Mixed, incl. Dedicator of cytokinesis, and RAB geranylgeranylation: A0A1D6E8R4, A0A1D6EEP0, LOC103647749, A0A1D6F2B4, A0A1D6F534, A0A1D6F5V2, A0A1D6F711, A0A1D6F994, A0A1D6G117, A0A1D6G888, A0A1D6G9N5, A0A1D6GE41, A0A1D6GV08, A0A1D6H672, A0A1D6HYC9, A0A1D6HYD1, BHLH90, A0A1D6IFV8, A0A1D6ITC7, A0A1D6IXR5, A0A1D6KJP1, A0A1D6KQI6, A0A1D6LH23, A0A1D6LH28, A0A1D6LYE8, A0A1D6N5R7, A0A1D6N923, A0A1D6NDQ9, A0A1D6NGC4, A0A1D6P5A0, A0A1D6QH64, TIDP3283, B4FJB2_MAIZE, B4FMX0_MAIZE, B4FQ28_MAIZE, B4FQZ0_MAIZE, B4G242_MAIZE, B6TA16_MAIZE, Gpm323, B7ZYK9_MAIZE, Pco068021(435), GE2, K7V5E7_MAIZE, stk1
Mixed, incl. Dedicator of cytokinesis, and Rab subfamily of small GTPases: A0A1D6EEP0, LOC103647749, A0A1D6F2B4, A0A1D6F5V2, A0A1D6F711, A0A1D6G117, A0A1D6G888, A0A1D6G9N5, A0A1D6GE41, A0A1D6GV08, A0A1D6H672, BHLH90, A0A1D6IFV8, A0A1D6ITC7, A0A1D6IXR5, A0A1D6KJP1, A0A1D6KQI6, A0A1D6LH23, A0A1D6LH28, A0A1D6LYE8, A0A1D6N5R7, A0A1D6N923, A0A1D6NDQ9, A0A1D6NGC4, A0A1D6P5A0, A0A1D6QH64, TIDP3283, B4FJB2_MAIZE, B4FMX0_MAIZE, B4FQ28_MAIZE, B4FQZ0_MAIZE, B4G242_MAIZE, B6TA16_MAIZE, Gpm323, B7ZYK9_MAIZE, Pco068021(435), GE2, K7V5E7_MAIZE, stk1
Mixed, incl. Dedicator of cytokinesis, and Small GTPase superfamily, ARF/SAR type: A0A1D6EEP0, LOC103647749, A0A1D6F2B4, A0A1D6F5V2, A0A1D6F711, A0A1D6G117, A0A1D6G888, A0A1D6G9N5, A0A1D6GE41, A0A1D6GV08, A0A1D6H672, BHLH90, A0A1D6IFV8, A0A1D6ITC7, A0A1D6IXR5, A0A1D6LH28, A0A1D6LYE8, A0A1D6N5R7, A0A1D6N923, A0A1D6NDQ9, A0A1D6NGC4, A0A1D6P5A0, A0A1D6QH64, B4FQ28_MAIZE, B4FQZ0_MAIZE, B6TA16_MAIZE, Pco068021(435), K7V5E7_MAIZE
Mixed, incl. Dedicator of cytokinesis, and WUSCHEL-related homeobox 8/9-like: A0A1D6EEP0, LOC103647749, A0A1D6F5V2, A0A1D6F711, A0A1D6G117, A0A1D6G888, A0A1D6G9N5, A0A1D6GE41, A0A1D6H672, A0A1D6IFV8, A0A1D6ITC7, A0A1D6IXR5, A0A1D6LH28, A0A1D6N5R7, A0A1D6N923, A0A1D6NDQ9, A0A1D6NGC4, A0A1D6P5A0, A0A1D6QH64, B4FQ28_MAIZE, B6TA16_MAIZE, Pco068021(435), K7V5E7_MAIZE
Mixed, incl. Dedicator of cytokinesis, and Small GTPase superfamily, ARF/SAR type: A0A1D6EEP0, LOC103647749, A0A1D6F711, A0A1D6G117, A0A1D6G888, A0A1D6G9N5, A0A1D6IFV8, A0A1D6ITC7, A0A1D6IXR5, A0A1D6LH28, A0A1D6N5R7, A0A1D6N923, A0A1D6QH64, B4FQ28_MAIZE, B6TA16_MAIZE, Pco068021(435), K7V5E7_MAIZE
Mixed, incl. C2 DOCK-type domain, and Small GTPase superfamily, ARF/SAR type: A0A1D6EEP0, A0A1D6F711, A0A1D6G9N5, A0A1D6IFV8, A0A1D6ITC7, A0A1D6IXR5, A0A1D6N5R7, A0A1D6QH64, B6TA16_MAIZE, Pco068021(435), K7V5E7_MAIZE
Mixed, incl. ADP-ribosylation factor-like protein 8A/8B, and Phosphoinositide 3-kinase, accessory (PIK) domain: A0A1D6EEP0, A0A1D6F711, A0A1D6G9N5, A0A1D6QH64, B6TA16_MAIZE, Pco068021(435)
Rab subfamily of small GTPases, and Transcriptional corepressor LEUNIG-like: A0A1D6KJP1, A0A1D6LH23, TIDP3283, B4FJB2_MAIZE, B4FMX0_MAIZE, B4G242_MAIZE, Gpm323, B7ZYK9_MAIZE, GE2, stk1
Positive regulation of organ growth, and Rab subfamily of small GTPases: TIDP3283, B4FJB2_MAIZE, B4G242_MAIZE, GE2, stk1
Mixed, incl. ADP-ribosylation factor 1-5, and Mon2/Sec7/BIG1-like, HDS: A0A1D6EYJ9, Arf1, A0A1D6J6P9, A0A1D6MF25, A0A1D6N6K4, A0A1D6N919, A0A1D6P4N4, A0A1D6QNW8, Pco072559, B6SLH9_MAIZE, B6SY69_MAIZE, B6TS42_MAIZE, G3K3T2_MAIZE, ARF1
Mon2/Sec7/BIG1-like, HDS, and ADP-ribosylation factor 1-5: A0A1D6N6K4, A0A1D6N919, A0A1D6P4N4, B6TS42_MAIZE, G3K3T2_MAIZE
Regulation of histone ubiquitination, and ADP-ribosylation factor 1-5: A0A1D6J6P9, A0A1D6MF25, A0A1D6QNW8, B6SY69_MAIZE, ARF1
GTPase complex, and Peptidyl-glycine modification: A0A1D6ER37, A0A1D6F0Q0, A0A1D6G321, A0A1D6G322, LOC100191839, Pco089444, A0A1D6J305, A0A1D6JQD6, LOC103640517, Pco134033, A0A1D6LLR2, A0A1D6LLR5, LOC100276040, B6T7G0_MAIZE, C0P427_MAIZE, C0P5P9_MAIZE, D1GC39_MAIZE, K7UCM3_MAIZE, GB1
G protein alpha subunit, and GGL domain: A0A1D6ER37, LOC100191839, Pco089444, A0A1D6JQD6, LOC103640517, Pco134033, C0P427_MAIZE, D1GC39_MAIZE, K7UCM3_MAIZE, GB1
G protein alpha subunit, and Ca2+ pathway: A0A1D6JQD6, LOC103640517, C0P427_MAIZE, K7UCM3_MAIZE, GB1
Peptidyl-glycine modification, and G-protein beta/gamma-subunit complex binding: A0A1D6G321, A0A1D6G322, A0A1D6J305, A0A1D6LLR2, A0A1D6LLR5, LOC100276040, B6T7G0_MAIZE, C0P5P9_MAIZE
Mixed, incl. E3 Ubiquitin ligase, and Formin Homology 2 Domain: A0A1D6EMD8, A0A1D6F2K6, A0A1D6HKS4, A0A1D6L665, B6SZT8_MAIZE
EF-hand, calcium binding motif, and Cytochrome b245, heavy chain: LOC103648992, A0A1D6F2A3, A0A1D6F6A5, A0A1D6F6C5, A0A1D6FBD8, Cax1, CBL5, LOC103636568, LOC103625979, A0A1D6GQ24, LOC109940759, A0A1D6I6W5, A0A1D6IAL4, CPK2-2, A0A1D6JD07, LOC100285496, A0A1D6K120, CBL1, LOC103643238, A0A1D6L8S9, RbohC, IDP491, LOC103651095, Cl562_1(160), A0A1D6PBR7, A0A1D6QA01, RbohD, A0A1X7YGG3, Cl31449_1, B4FWN5_MAIZE, B4FXZ1_MAIZE, Si614064h02, B6SLW1_MAIZE, B6SRA7_MAIZE, CBL2-1, B6TQ77_MAIZE, Cl146_1, C0P797_MAIZE, C0P7B2_MAIZE, CDPK1, Umc1384, C0PEX3_MAIZE, CK1, C4J2K0_MAIZE, C4JBJ3_MAIZE, ABI2, K7UFR2_MAIZE, K7UI27_MAIZE, K7V0F9_MAIZE, K7V3X5_MAIZE, IDP294, K7VKU6_MAIZE, WRKY22, PP1, Pht2, Mpk6, CDPK, PIP2-1, HAK5
FAD-binding 8, and Calcium-dependent protein kinase activity: LOC103648992, A0A1D6F2A3, A0A1D6F6A5, A0A1D6F6C5, LOC103636568, LOC103625979, A0A1D6GQ24, CPK2-2, A0A1D6JD07, LOC100285496, LOC103643238, A0A1D6L8S9, RbohC, IDP491, LOC103651095, Cl562_1(160), RbohD, Cl31449_1, B4FWN5_MAIZE, B6SRA7_MAIZE, B6TQ77_MAIZE, C0P797_MAIZE, C0P7B2_MAIZE, CDPK1, Umc1384, C0PEX3_MAIZE, K7UI27_MAIZE, K7V0F9_MAIZE, K7V3X5_MAIZE, IDP294, K7VKU6_MAIZE, WRKY22, Mpk6
FAD-binding 8, and Calcium-dependent protein kinase activity: A0A1D6F2A3, A0A1D6F6A5, A0A1D6F6C5, LOC103625979, CPK2-2, A0A1D6JD07, LOC103643238, RbohC, IDP491, Cl562_1(160), RbohD, Cl31449_1, B6SRA7_MAIZE, C0P7B2_MAIZE, CDPK1, C0PEX3_MAIZE, K7UI27_MAIZE, K7V0F9_MAIZE, K7V3X5_MAIZE, IDP294, K7VKU6_MAIZE, WRKY22, Mpk6
FAD-binding 8, and Calcium-dependent protein kinase activity: A0A1D6F2A3, A0A1D6F6A5, A0A1D6F6C5, LOC103625979, A0A1D6JD07, LOC103643238, RbohC, IDP491, Cl562_1(160), Cl31449_1, B6SRA7_MAIZE, C0P7B2_MAIZE, CDPK1, C0PEX3_MAIZE, K7UI27_MAIZE, K7V0F9_MAIZE, K7V3X5_MAIZE, IDP294
Mixed, incl. FAD-binding 8, and EF-hand domain: A0A1D6F2A3, A0A1D6F6A5, A0A1D6F6C5, LOC103625979, A0A1D6JD07, RbohC, IDP491, Cl31449_1, B6SRA7_MAIZE, CDPK1, K7V3X5_MAIZE, IDP294
FAD-binding 8, and Calcium-dependent protein kinase activity: A0A1D6F6A5, A0A1D6F6C5, A0A1D6JD07, Cl31449_1, B6SRA7_MAIZE, K7V3X5_MAIZE
Mo25-like, and Arabinogalactan protein 16/20/22/41: LOC103636568, LOC100285496, A0A1D6L8S9, B6TQ77_MAIZE, C0P797_MAIZE
Mostly uncharacterized, incl. Calcineurin B-like, and GTP-binding protein LepA C-terminus: A0A1D6FBD8, Cax1, CBL5, LOC109940759, A0A1D6I6W5, A0A1D6IAL4, A0A1D6K120, CBL1, A0A1D6PBR7, A0A1D6QA01, A0A1X7YGG3, B4FXZ1_MAIZE, Si614064h02, B6SLW1_MAIZE, CBL2-1, Cl146_1, CK1, C4J2K0_MAIZE, C4JBJ3_MAIZE, ABI2, K7UFR2_MAIZE, PP1, Pht2, CDPK, PIP2-1, HAK5
Mostly uncharacterized, incl. Calcineurin B-like, and Calcium/proton exchanger CAX-like: A0A1D6FBD8, Cax1, CBL5, LOC109940759, A0A1D6I6W5, A0A1D6IAL4, A0A1D6K120, A0A1D6PBR7, B4FXZ1_MAIZE, B6SLW1_MAIZE, CBL2-1, Cl146_1, C4JBJ3_MAIZE, Pht2, CDPK, PIP2-1
Mixed, incl. Phosphate permease, and Ion transport protein: A0A1D6FBD8, LOC109940759, A0A1D6IAL4, Cl146_1, C4JBJ3_MAIZE, Pht2
Mixed, incl. Calcineurin B-like, and Calcium/proton exchanger CAX-like: Cax1, CBL5, A0A1D6I6W5, B4FXZ1_MAIZE, CBL2-1, CDPK
Mixed, incl. GTP-binding protein LepA C-terminus, and Red light signaling pathway: A0A1D6QA01, A0A1X7YGG3, CK1, ABI2, K7UFR2_MAIZE, PP1
Mixed, incl. Stress-induced protein Di19, C-terminal, and Kinesin-like protein KIF15/KIN-12: A0A1D6F593, A0A1D6F6J1, A0A1D6H7M4, A0A1D6P2K7, A0A1D6QJ18, CK3
Cyclin A/B1/B2 associated events during G2/M transition, and Protein phosphatase 4 complex: AI714808, A0A1D6EK81, LOC103647628, A0A1D6FI86, A0A1D6FI87, A0A1D6FIT6, A0A1D6FIV5, A0A1D6GPK2, Cl39265_1(736), A0A1D6H716, A0A1D6J377, A0A1D6JPZ4, A0A1D6JY01, LOC103643458, A0A1D6KVM0, Pco067871, A0A1D6LKR7, A0A1D6LKR9, A0A1D6LSM4, A0A1D6LXL2, A0A1D6LZ62, A0A1D6LZ64, A0A1D6MSJ2, A0A1D6N7G7, A0A1D6NC24, A0A1D6NRY3, A0A1D6NYN8, LOC100279861, A0A1D6P1C1, Cl9687_1, A0A1D6PJC3, A0A1D6PV45, LOC100193694, A0A1D6QQF8, A0A1D6QRR0, TIDP3766, Si687042f02, B4G1M9_MAIZE, Pco153932, Pco088514(308), B7ZXD0_MAIZE, C0P4C8_MAIZE, IDP301, C0PHM6_MAIZE, K7V386_MAIZE, K7V7I6_MAIZE
Cyclin A/B1/B2 associated events during G2/M transition: AI714808, LOC103647628, A0A1D6FIT6, A0A1D6FIV5, A0A1D6GPK2, Cl39265_1(736), A0A1D6H716, A0A1D6J377, A0A1D6JY01, LOC103643458, A0A1D6KVM0, Pco067871, A0A1D6LKR7, A0A1D6LKR9, A0A1D6LSM4, A0A1D6LXL2, A0A1D6NC24, A0A1D6NYN8, LOC100279861, A0A1D6P1C1, Cl9687_1, A0A1D6PJC3, A0A1D6PV45, LOC100193694, A0A1D6QQF8, A0A1D6QRR0, Si687042f02, B4G1M9_MAIZE, Pco088514(308), C0P4C8_MAIZE, IDP301, C0PHM6_MAIZE, K7V386_MAIZE, K7V7I6_MAIZE
